Organism: Cucumis sativus
Source: PlantRegMap (part 2 of 2)
Method: promoter scan with the factor's binding motif, no further support

Genes with the motif in their promoter, continued:
Cucsa.186810, Cucsa.187210, Cucsa.187490, Cucsa.187710, Cucsa.188390, Cucsa.188640, Cucsa.188900, Cucsa.189330, Cucsa.189370, Cucsa.189500, Cucsa.191200, Cucsa.191640, Cucsa.191660, Cucsa.192090, Cucsa.192100, Cucsa.192150, Cucsa.192160, Cucsa.192220, Cucsa.192320, Cucsa.192410, Cucsa.192470, Cucsa.192490, Cucsa.192630, Cucsa.192640, Cucsa.192690,
Cucsa.193020, Cucsa.193060, Cucsa.193110, Cucsa.193250, Cucsa.193260, Cucsa.193300, Cucsa.193430, Cucsa.193860, Cucsa.193870, Cucsa.193920, Cucsa.194210, Cucsa.194260, Cucsa.194320, Cucsa.194400, Cucsa.195190, Cucsa.195210, Cucsa.195790, Cucsa.196200, Cucsa.196230, Cucsa.196240, Cucsa.196290, Cucsa.196430, Cucsa.196450, Cucsa.196510, Cucsa.196700,
Cucsa.196750, Cucsa.196760, Cucsa.196830, Cucsa.196940, Cucsa.197100, Cucsa.197190, Cucsa.197200, Cucsa.197260, Cucsa.197310, Cucsa.197320, Cucsa.197390, Cucsa.197440, Cucsa.197470, Cucsa.197630, Cucsa.197870, Cucsa.197910, Cucsa.197960, Cucsa.198030, Cucsa.198140, Cucsa.198150, Cucsa.198160, Cucsa.198180, Cucsa.198250, Cucsa.198280, Cucsa.198320,
Cucsa.198330, Cucsa.198490, Cucsa.198520, Cucsa.198560, Cucsa.198740, Cucsa.198760, Cucsa.198820, Cucsa.198830, Cucsa.198900, Cucsa.198910, Cucsa.198930, Cucsa.199010, Cucsa.199030, Cucsa.199880, Cucsa.199890, Cucsa.200010, Cucsa.200030, Cucsa.200050, Cucsa.200130, Cucsa.200140, Cucsa.200210, Cucsa.200260, Cucsa.200330, Cucsa.200370, Cucsa.200380,
Cucsa.200410, Cucsa.200460, Cucsa.201150, Cucsa.201260, Cucsa.201320, Cucsa.201360, Cucsa.201430, Cucsa.201470, Cucsa.201710, Cucsa.201860, Cucsa.202070, Cucsa.202170, Cucsa.202210, Cucsa.202260, Cucsa.202290, Cucsa.202300, Cucsa.202380, Cucsa.202470, Cucsa.202490, Cucsa.202520, Cucsa.202590, Cucsa.203390, Cucsa.203600, Cucsa.204830, Cucsa.204920,
Cucsa.204990, Cucsa.205070, Cucsa.205090, Cucsa.205100, Cucsa.205120, Cucsa.205180, Cucsa.205190, Cucsa.205200, Cucsa.205340, Cucsa.205370, Cucsa.205470, Cucsa.205500, Cucsa.205520, Cucsa.205580, Cucsa.205590, Cucsa.205600, Cucsa.205610, Cucsa.205620, Cucsa.205710, Cucsa.205720, Cucsa.205730, Cucsa.206200, Cucsa.206400, Cucsa.206600, Cucsa.206810,
Cucsa.207250, Cucsa.207290, Cucsa.207370, Cucsa.207390, Cucsa.207400, Cucsa.207430, Cucsa.207560, Cucsa.207630, Cucsa.207730, Cucsa.209350, Cucsa.209370, Cucsa.210980, Cucsa.211800, Cucsa.212000, Cucsa.212290, Cucsa.212380, Cucsa.212440, Cucsa.212470, Cucsa.212580, Cucsa.212650, Cucsa.212660, Cucsa.213220, Cucsa.213250, Cucsa.213350, Cucsa.213370,
Cucsa.213560, Cucsa.213580, Cucsa.213590, Cucsa.213650, Cucsa.213660, Cucsa.213750, Cucsa.213810, Cucsa.214060, Cucsa.215270, Cucsa.215300, Cucsa.215730, Cucsa.216330, Cucsa.216930, Cucsa.217770, Cucsa.217950, Cucsa.218190, Cucsa.218310, Cucsa.218410, Cucsa.218420, Cucsa.218430, Cucsa.218570, Cucsa.218610, Cucsa.218620, Cucsa.218720, Cucsa.218960,
Cucsa.219030, Cucsa.219050, Cucsa.219080, Cucsa.219140, Cucsa.219150, Cucsa.219160, Cucsa.219200, Cucsa.219250, Cucsa.219400, Cucsa.219410, Cucsa.219510, Cucsa.219540, Cucsa.219650, Cucsa.219730, Cucsa.219740, Cucsa.219800, Cucsa.219890, Cucsa.219900, Cucsa.219950, Cucsa.219970, Cucsa.220020, Cucsa.220150, Cucsa.221820, Cucsa.222220, Cucsa.222620,
Cucsa.222820, Cucsa.223220, Cucsa.223420, Cucsa.224470, Cucsa.225270, Cucsa.225470, Cucsa.226470, Cucsa.226870, Cucsa.226900, Cucsa.226920, Cucsa.227400, Cucsa.228020, Cucsa.228210, Cucsa.228240, Cucsa.228330, Cucsa.228370, Cucsa.228410, Cucsa.228440, Cucsa.228800, Cucsa.229240, Cucsa.229250, Cucsa.229670, Cucsa.230790, Cucsa.231800, Cucsa.231830,
Cucsa.231890, Cucsa.231900, Cucsa.231910, Cucsa.231990, Cucsa.232020, Cucsa.232060, Cucsa.232140, Cucsa.232180, Cucsa.232300, Cucsa.232330, Cucsa.232340, Cucsa.232370, Cucsa.232430, Cucsa.232440, Cucsa.232470, Cucsa.232510, Cucsa.232550, Cucsa.232600, Cucsa.232610, Cucsa.232650, Cucsa.232720, Cucsa.233160, Cucsa.234040, Cucsa.234050, Cucsa.234120,
Cucsa.234150, Cucsa.234170, Cucsa.234180, Cucsa.234380, Cucsa.234910, Cucsa.235550, Cucsa.235570, Cucsa.235680, Cucsa.236150, Cucsa.236590, Cucsa.236610, Cucsa.236910, Cucsa.236920, Cucsa.236960, Cucsa.236990, Cucsa.237080, Cucsa.237230, Cucsa.237350, Cucsa.237460, Cucsa.237650, Cucsa.237720, Cucsa.237820, Cucsa.237930, Cucsa.237990, Cucsa.238100,
Cucsa.238190, Cucsa.238230, Cucsa.238290, Cucsa.238490, Cucsa.239180, Cucsa.239250, Cucsa.239420, Cucsa.239470, Cucsa.239490, Cucsa.239550, Cucsa.239620, Cucsa.239640, Cucsa.239670, Cucsa.239700, Cucsa.239720, Cucsa.239740, Cucsa.239840, Cucsa.239900, Cucsa.240470, Cucsa.240520, Cucsa.240540, Cucsa.240600, Cucsa.240640, Cucsa.240660, Cucsa.240730,
Cucsa.240740, Cucsa.240780, Cucsa.240850, Cucsa.240890, Cucsa.240970, Cucsa.240990, Cucsa.241130, Cucsa.241260, Cucsa.241280, Cucsa.241320, Cucsa.241350, Cucsa.241360, Cucsa.241440, Cucsa.241530, Cucsa.241540, Cucsa.241570, Cucsa.241600, Cucsa.241720, Cucsa.241730, Cucsa.241740, Cucsa.241750, Cucsa.241760, Cucsa.241860, Cucsa.241940, Cucsa.242000,
Cucsa.242010, Cucsa.242130, Cucsa.242140, Cucsa.242170, Cucsa.242220, Cucsa.242290, Cucsa.242380, Cucsa.242470, Cucsa.242500, Cucsa.242560, Cucsa.242610, Cucsa.242700, Cucsa.242720, Cucsa.242730, Cucsa.242750, Cucsa.242960.2, Cucsa.243590, Cucsa.244220, Cucsa.244280, Cucsa.244330, Cucsa.244370, Cucsa.244430, Cucsa.244480, Cucsa.244490, Cucsa.244500,
Cucsa.244550, Cucsa.244600, Cucsa.244640, Cucsa.245500, Cucsa.245580, Cucsa.245820, Cucsa.246950, Cucsa.247770, Cucsa.247850, Cucsa.247870, Cucsa.248080, Cucsa.248440, Cucsa.248580, Cucsa.248840, Cucsa.248890, Cucsa.248930, Cucsa.248980, Cucsa.249010, Cucsa.249860, Cucsa.249900, Cucsa.249950, Cucsa.249960, Cucsa.249970, Cucsa.249980, Cucsa.249990,
Cucsa.250080, Cucsa.250150, Cucsa.250190, Cucsa.250220, Cucsa.250230, Cucsa.250290, Cucsa.250300, Cucsa.250450, Cucsa.250470, Cucsa.250490, Cucsa.250500, Cucsa.250510, Cucsa.250600, Cucsa.250610, Cucsa.251240, Cucsa.251290, Cucsa.251310, Cucsa.251320, Cucsa.251330, Cucsa.251350, Cucsa.251470, Cucsa.251510, Cucsa.251520, Cucsa.251560, Cucsa.251640,
Cucsa.251650, Cucsa.251690, Cucsa.252010, Cucsa.252100, Cucsa.252110, Cucsa.252130, Cucsa.252450, Cucsa.252460, Cucsa.252480, Cucsa.252750, Cucsa.252820, Cucsa.252830, Cucsa.252880, Cucsa.252940, Cucsa.252970, Cucsa.253030, Cucsa.253100, Cucsa.253200, Cucsa.253240, Cucsa.253310, Cucsa.253320, Cucsa.253340, Cucsa.253520, Cucsa.253620, Cucsa.253790,
Cucsa.253910, Cucsa.253990, Cucsa.254050, Cucsa.254110, Cucsa.254140, Cucsa.254170, Cucsa.254190, Cucsa.254200, Cucsa.254220, Cucsa.254320, Cucsa.254350, Cucsa.254360, Cucsa.254370, Cucsa.254380, Cucsa.254410, Cucsa.254460, Cucsa.254560, Cucsa.254590, Cucsa.254770, Cucsa.254790, Cucsa.254830, Cucsa.254880, Cucsa.254910, Cucsa.254930, Cucsa.254970,
Cucsa.255040, Cucsa.255050, Cucsa.255150, Cucsa.255160, Cucsa.255290, Cucsa.255400, Cucsa.255430, Cucsa.255620, Cucsa.255680, Cucsa.255770, Cucsa.255780, Cucsa.255820, Cucsa.255830, Cucsa.255920, Cucsa.255930, Cucsa.255940, Cucsa.256040, Cucsa.256110, Cucsa.256120, Cucsa.256250, Cucsa.256290, Cucsa.256340, Cucsa.256470, Cucsa.256620, Cucsa.256670,
Cucsa.256710, Cucsa.256740, Cucsa.256750, Cucsa.256760, Cucsa.256910, Cucsa.256980, Cucsa.257180, Cucsa.257220, Cucsa.257250, Cucsa.257270, Cucsa.257430, Cucsa.257500, Cucsa.257610, Cucsa.257690, Cucsa.257720, Cucsa.257730, Cucsa.257790, Cucsa.257810, Cucsa.257990, Cucsa.258020, Cucsa.258070, Cucsa.258410, Cucsa.258480, Cucsa.258500, Cucsa.258520,
Cucsa.258540, Cucsa.258700, Cucsa.258740, Cucsa.258800, Cucsa.258830, Cucsa.258840, Cucsa.258900, Cucsa.258920, Cucsa.259050, Cucsa.259150, Cucsa.259210, Cucsa.259220, Cucsa.259280, Cucsa.259290, Cucsa.259360, Cucsa.259380, Cucsa.259500, Cucsa.259530, Cucsa.259570, Cucsa.259580, Cucsa.259660, Cucsa.259720, Cucsa.259790, Cucsa.259820, Cucsa.259860,
Cucsa.259980, Cucsa.260020, Cucsa.260910, Cucsa.261690, Cucsa.261770, Cucsa.261980, Cucsa.263500, Cucsa.264040, Cucsa.264750, Cucsa.264770, Cucsa.265610, Cucsa.265840, Cucsa.265870, Cucsa.265900, Cucsa.265910, Cucsa.265990, Cucsa.266090, Cucsa.266320, Cucsa.266330, Cucsa.268950, Cucsa.271120, Cucsa.271150, Cucsa.271170, Cucsa.271220, Cucsa.271240,
Cucsa.271310, Cucsa.271370, Cucsa.271420, Cucsa.271460, Cucsa.271530, Cucsa.271540, Cucsa.271630, Cucsa.271710, Cucsa.271750, Cucsa.271850, Cucsa.271970, Cucsa.272060, Cucsa.272080, Cucsa.272180, Cucsa.272190, Cucsa.272210, Cucsa.272230, Cucsa.272250, Cucsa.272290, Cucsa.272320, Cucsa.272340, Cucsa.272350, Cucsa.272440, Cucsa.272470, Cucsa.272540,
Cucsa.273000, Cucsa.273250, Cucsa.273340, Cucsa.273410, Cucsa.273440, Cucsa.273460, Cucsa.273490, Cucsa.273520, Cucsa.273530, Cucsa.273540, Cucsa.273570, Cucsa.273670, Cucsa.273850, Cucsa.273930, Cucsa.274400, Cucsa.274420, Cucsa.274750, Cucsa.275240, Cucsa.275410, Cucsa.275490, Cucsa.275700, Cucsa.275710, Cucsa.277310, Cucsa.277790, Cucsa.279000,
Cucsa.280450, Cucsa.280500, Cucsa.280520, Cucsa.280590, Cucsa.280720, Cucsa.280770, Cucsa.280810, Cucsa.280900, Cucsa.280970, Cucsa.280990, Cucsa.281130, Cucsa.281410, Cucsa.281430, Cucsa.281470, Cucsa.281490, Cucsa.281860, Cucsa.281910, Cucsa.281980, Cucsa.282010, Cucsa.282050, Cucsa.282070, Cucsa.282130, Cucsa.282540, Cucsa.282590, Cucsa.282690,
Cucsa.282740, Cucsa.282840, Cucsa.282860, Cucsa.282880, Cucsa.282930, Cucsa.282940, Cucsa.282960, Cucsa.282970, Cucsa.283080, Cucsa.283190, Cucsa.283210, Cucsa.283330, Cucsa.283390, Cucsa.283510, Cucsa.283530, Cucsa.283620, Cucsa.283670, Cucsa.283770, Cucsa.283790, Cucsa.283870, Cucsa.283990, Cucsa.284120, Cucsa.284140, Cucsa.284420, Cucsa.284470,
Cucsa.284540, Cucsa.284600, Cucsa.284820, Cucsa.285010, Cucsa.285030, Cucsa.285080, Cucsa.285090, Cucsa.285200, Cucsa.285220, Cucsa.285260, Cucsa.285350, Cucsa.285530, Cucsa.285590, Cucsa.285620, Cucsa.285670, Cucsa.285800, Cucsa.285840, Cucsa.286020, Cucsa.286130, Cucsa.286170, Cucsa.286210, Cucsa.286230, Cucsa.286270, Cucsa.286280, Cucsa.286340,
Cucsa.286360, Cucsa.286400, Cucsa.286460, Cucsa.286470, Cucsa.286480, Cucsa.286550, Cucsa.286630, Cucsa.286770, Cucsa.286780, Cucsa.288520, Cucsa.288580, Cucsa.288770, Cucsa.288860, Cucsa.288880, Cucsa.289040, Cucsa.290260, Cucsa.291270, Cucsa.291520, Cucsa.291630, Cucsa.291710, Cucsa.291770, Cucsa.291780, Cucsa.291790, Cucsa.293490, Cucsa.295030,
Cucsa.295050, Cucsa.295060, Cucsa.295090, Cucsa.295150, Cucsa.296050, Cucsa.296080, Cucsa.297720, Cucsa.298420, Cucsa.298460, Cucsa.298540, Cucsa.299450, Cucsa.299470, Cucsa.299560, Cucsa.299640, Cucsa.299650, Cucsa.299700, Cucsa.299710, Cucsa.299780, Cucsa.299790, Cucsa.300030, Cucsa.300060, Cucsa.300540, Cucsa.300630, Cucsa.300720, Cucsa.300810,
Cucsa.301090, Cucsa.301790, Cucsa.301820, Cucsa.301880, Cucsa.302020, Cucsa.302070, Cucsa.302150, Cucsa.302160, Cucsa.302300, Cucsa.302330, Cucsa.302440, Cucsa.302480, Cucsa.302730, Cucsa.302960, Cucsa.302970, Cucsa.303030, Cucsa.303040, Cucsa.303260, Cucsa.303310, Cucsa.303360, Cucsa.303390, Cucsa.303410, Cucsa.303430, Cucsa.303450, Cucsa.303530,
Cucsa.303580, Cucsa.303600, Cucsa.303660, Cucsa.303790, Cucsa.304100, Cucsa.304120, Cucsa.304170, Cucsa.304190, Cucsa.304220, Cucsa.304240, Cucsa.304730, Cucsa.305140, Cucsa.305380, Cucsa.306030, Cucsa.306560, Cucsa.306610, Cucsa.306640, Cucsa.306820, Cucsa.306830, Cucsa.306840, Cucsa.306850, Cucsa.306940, Cucsa.307050, Cucsa.307060, Cucsa.307120,
Cucsa.307190, Cucsa.307240, Cucsa.307360, Cucsa.307370, Cucsa.307380, Cucsa.307420, Cucsa.307440, Cucsa.307450, Cucsa.307540, Cucsa.307920, Cucsa.307970, Cucsa.308020, Cucsa.308040, Cucsa.308140, Cucsa.308160, Cucsa.308170, Cucsa.308400, Cucsa.308430, Cucsa.308450, Cucsa.308460, Cucsa.308470, Cucsa.308480, Cucsa.308520, Cucsa.308530, Cucsa.308540,
Cucsa.308580, Cucsa.308590, Cucsa.308620, Cucsa.308630, Cucsa.308810, Cucsa.308870, Cucsa.308900, Cucsa.308940, Cucsa.309000, Cucsa.309070, Cucsa.309270, Cucsa.309400, Cucsa.309470, Cucsa.310450, Cucsa.310460, Cucsa.310470, Cucsa.310510, Cucsa.310530, Cucsa.310660, Cucsa.310700, Cucsa.310770, Cucsa.310780, Cucsa.310830, Cucsa.310840, Cucsa.310880,
Cucsa.310890, Cucsa.310970, Cucsa.310990, Cucsa.311030, Cucsa.311040, Cucsa.311050, Cucsa.311060, Cucsa.311230, Cucsa.311240, Cucsa.311300, Cucsa.311370, Cucsa.311450, Cucsa.311560, Cucsa.311600, Cucsa.311650, Cucsa.311670, Cucsa.311740, Cucsa.311880, Cucsa.311980, Cucsa.312010, Cucsa.312090, Cucsa.312130, Cucsa.312170, Cucsa.312250, Cucsa.312350,
Cucsa.312360, Cucsa.312570, Cucsa.312780, Cucsa.312900, Cucsa.312910, Cucsa.313000, Cucsa.313090, Cucsa.313140, Cucsa.313210, Cucsa.313220, Cucsa.313230, Cucsa.313430, Cucsa.313660, Cucsa.313820, Cucsa.313910, Cucsa.313970, Cucsa.314010, Cucsa.316390, Cucsa.316590, Cucsa.316830, Cucsa.316900, Cucsa.317380, Cucsa.318640, Cucsa.318720, Cucsa.318750,
Cucsa.318860, Cucsa.318900, Cucsa.319420, Cucsa.319470, Cucsa.319480, Cucsa.319560, Cucsa.319610, Cucsa.319640, Cucsa.319680, Cucsa.319820, Cucsa.319860, Cucsa.319870, Cucsa.319890, Cucsa.320110, Cucsa.320160, Cucsa.320320, Cucsa.320350, Cucsa.320370, Cucsa.320380, Cucsa.320400, Cucsa.320540, Cucsa.320630, Cucsa.320640, Cucsa.320660, Cucsa.320800,
Cucsa.320830, Cucsa.321120, Cucsa.321300, Cucsa.321420, Cucsa.321490, Cucsa.321510, Cucsa.321690, Cucsa.321700, Cucsa.321810, Cucsa.321820, Cucsa.321840, Cucsa.321870, Cucsa.321890, Cucsa.322040, Cucsa.322130, Cucsa.322200, Cucsa.322220, Cucsa.322250, Cucsa.322310, Cucsa.322380, Cucsa.322430, Cucsa.322450, Cucsa.322460, Cucsa.322530, Cucsa.322590,
Cucsa.322740, Cucsa.322810, Cucsa.323000, Cucsa.323010, Cucsa.323070, Cucsa.323160, Cucsa.323170, Cucsa.323240, Cucsa.323250, Cucsa.323770, Cucsa.325210, Cucsa.325260, Cucsa.325760, Cucsa.325790, Cucsa.325870, Cucsa.325880, Cucsa.325950, Cucsa.326000, Cucsa.326060, Cucsa.326080, Cucsa.326120, Cucsa.326630, Cucsa.326640, Cucsa.326660, Cucsa.326900,
Cucsa.327110, Cucsa.327150, Cucsa.327650, Cucsa.327670, Cucsa.327680, Cucsa.327690, Cucsa.327750, Cucsa.327790, Cucsa.327800, Cucsa.327870, Cucsa.327920, Cucsa.327950, Cucsa.328000, Cucsa.328050, Cucsa.328060, Cucsa.328180, Cucsa.328850, Cucsa.329460, Cucsa.330280, Cucsa.330590, Cucsa.331880, Cucsa.331920, Cucsa.331940, Cucsa.332290, Cucsa.332360,
Cucsa.332480, Cucsa.332590, Cucsa.332730, Cucsa.333400, Cucsa.333870, Cucsa.333890, Cucsa.334150, Cucsa.334190, Cucsa.334300, Cucsa.334570, Cucsa.334780, Cucsa.334860, Cucsa.334870, Cucsa.335470, Cucsa.335500, Cucsa.336000, Cucsa.336830, Cucsa.337090, Cucsa.337120, Cucsa.337210, Cucsa.337220, Cucsa.337240, Cucsa.337250, Cucsa.337370, Cucsa.337420,
Cucsa.337450, Cucsa.337810, Cucsa.337840, Cucsa.337870, Cucsa.337920, Cucsa.338120, Cucsa.338130, Cucsa.338200, Cucsa.338390, Cucsa.338640, Cucsa.338680, Cucsa.338730, Cucsa.338910, Cucsa.338950, Cucsa.339060, Cucsa.339130, Cucsa.339280, Cucsa.339320, Cucsa.339340, Cucsa.339350, Cucsa.339360, Cucsa.339380, Cucsa.339490, Cucsa.339510, Cucsa.339570,
Cucsa.339580, Cucsa.339600, Cucsa.339730, Cucsa.339800, Cucsa.339820, Cucsa.339970, Cucsa.339990, Cucsa.340000, Cucsa.340010, Cucsa.340060, Cucsa.340070, Cucsa.340260, Cucsa.340350, Cucsa.340500, Cucsa.340630, Cucsa.340770, Cucsa.340920, Cucsa.340970, Cucsa.341050, Cucsa.341080, Cucsa.341110, Cucsa.341180, Cucsa.341260, Cucsa.341560, Cucsa.341570,
Cucsa.341910, Cucsa.341930, Cucsa.341950, Cucsa.341970, Cucsa.342020, Cucsa.342050, Cucsa.342060, Cucsa.342100, Cucsa.342110, Cucsa.342120, Cucsa.342230, Cucsa.342290, Cucsa.342330, Cucsa.342430, Cucsa.342490, Cucsa.342580, Cucsa.342610, Cucsa.342620, Cucsa.342800, Cucsa.342810, Cucsa.342900, Cucsa.342910, Cucsa.342970, Cucsa.343090, Cucsa.343120,
Cucsa.343260, Cucsa.345320, Cucsa.345750, Cucsa.345870, Cucsa.345890, Cucsa.345940, Cucsa.346000, Cucsa.346060, Cucsa.348540, Cucsa.348550, Cucsa.348560, Cucsa.348570, Cucsa.348610, Cucsa.348930, Cucsa.348990, Cucsa.349120, Cucsa.349170, Cucsa.349190, Cucsa.349220, Cucsa.349230, Cucsa.349250, Cucsa.349290, Cucsa.349340, Cucsa.349650, Cucsa.349780,
Cucsa.349800, Cucsa.349920, Cucsa.350550, Cucsa.350680, Cucsa.350710, Cucsa.350800, Cucsa.350830, Cucsa.350920, Cucsa.350990, Cucsa.352310, Cucsa.352450, Cucsa.352470, Cucsa.352510, Cucsa.352550, Cucsa.352560, Cucsa.352580, Cucsa.352720, Cucsa.352770, Cucsa.352830, Cucsa.352870, Cucsa.352880, Cucsa.352930, Cucsa.352950, Cucsa.352990, Cucsa.353080,
Cucsa.353090, Cucsa.353210, Cucsa.353250, Cucsa.353260, Cucsa.353310, Cucsa.353730, Cucsa.353750, Cucsa.353810, Cucsa.353820, Cucsa.353910, Cucsa.353940, Cucsa.355580, Cucsa.355650, Cucsa.355700, Cucsa.355720, Cucsa.355940, Cucsa.356030, Cucsa.356230, Cucsa.356300, Cucsa.356430, Cucsa.356650, Cucsa.356710, Cucsa.356830, Cucsa.357280, Cucsa.357360,
Cucsa.357510, Cucsa.357530, Cucsa.358530, Cucsa.358600, Cucsa.358620, Cucsa.358680, Cucsa.358690, Cucsa.359030, Cucsa.359080, Cucsa.359120, Cucsa.359260, Cucsa.359410, Cucsa.359470, Cucsa.359530, Cucsa.359690, Cucsa.359700, Cucsa.359710, Cucsa.359780, Cucsa.359810, Cucsa.360020, Cucsa.360080, Cucsa.360230, Cucsa.360260, Cucsa.360350, Cucsa.360380,
Cucsa.360410, Cucsa.360530, Cucsa.360550, Cucsa.360630, Cucsa.360640, Cucsa.360660, Cucsa.360670, Cucsa.360800, Cucsa.360900, Cucsa.361010, Cucsa.361400, Cucsa.362130, Cucsa.362140, Cucsa.362270, Cucsa.362380, Cucsa.362390, Cucsa.362430, Cucsa.362460, Cucsa.362510, Cucsa.362520, Cucsa.362530, Cucsa.362740, Cucsa.362820, Cucsa.362840, Cucsa.362870,
Cucsa.362930, Cucsa.363070, Cucsa.363490, Cucsa.363870, Cucsa.363990, Cucsa.364020, Cucsa.364050, Cucsa.364140, Cucsa.364160, Cucsa.364230, Cucsa.364340, Cucsa.364430, Cucsa.364800, Cucsa.364900, Cucsa.364950, Cucsa.364970, Cucsa.365050, Cucsa.365180, Cucsa.365240, Cucsa.365350, Cucsa.365470, Cucsa.365550, Cucsa.365580, Cucsa.365610, Cucsa.365620,
Cucsa.365770, Cucsa.365820, Cucsa.365850, Cucsa.365950, Cucsa.365960, Cucsa.366400, Cucsa.366420, Cucsa.366480, Cucsa.366530, Cucsa.366550, Cucsa.366560, Cucsa.366600, Cucsa.366780, Cucsa.366820, Cucsa.366860, Cucsa.366980, Cucsa.367010, Cucsa.367050, Cucsa.367080, Cucsa.367100, Cucsa.367180, Cucsa.367210, Cucsa.367260, Cucsa.368360, Cucsa.368530,
Cucsa.368550, Cucsa.368590, Cucsa.368630, Cucsa.368920, Cucsa.370340, Cucsa.370350, Cucsa.370370, Cucsa.370390, Cucsa.370500, Cucsa.370610, Cucsa.370810, Cucsa.372760, Cucsa.372770, Cucsa.373350, Cucsa.373430, Cucsa.373440.1, Cucsa.374110, Cucsa.374190, Cucsa.374310, Cucsa.374420, Cucsa.374680, Cucsa.374690, Cucsa.375260, Cucsa.375290, Cucsa.377320,
Cucsa.377330, Cucsa.377360, Cucsa.377680, Cucsa.377800, Cucsa.377880, Cucsa.377950, Cucsa.377960, Cucsa.377970, Cucsa.378450, Cucsa.378480, Cucsa.378540, Cucsa.378550, Cucsa.378560, Cucsa.378680, Cucsa.378720, Cucsa.378890, Cucsa.379730, Cucsa.379840, Cucsa.379890, Cucsa.379910, Cucsa.379950, Cucsa.380880, Cucsa.381290, Cucsa.381310, Cucsa.381750,
Cucsa.381790, Cucsa.381840, Cucsa.381860, Cucsa.381890, Cucsa.381900, Cucsa.382010, Cucsa.382040, Cucsa.382140, Cucsa.382430, Cucsa.383160, Cucsa.383190, Cucsa.383350, Cucsa.383510, Cucsa.383610, Cucsa.383690, Cucsa.383750, Cucsa.383760, Cucsa.383830, Cucsa.383890, Cucsa.384710, Cucsa.384720, Cucsa.385240, Cucsa.385250, Cucsa.385310, Cucsa.385380,
Cucsa.385620, Cucsa.385650, Cucsa.385670, Cucsa.385720, Cucsa.385730, Cucsa.385750, Cucsa.385890, Cucsa.386120, Cucsa.386630, Cucsa.386660, Cucsa.386670, Cucsa.386690, Cucsa.386810, Cucsa.386820, Cucsa.386830, Cucsa.386850, Cucsa.388080, Cucsa.388150, Cucsa.388280, Cucsa.388310, Cucsa.388420, Cucsa.388470, Cucsa.388510, Cucsa.388740, Cucsa.391500,
Cucsa.391510, Cucsa.391640, Cucsa.391670, Cucsa.391750, Cucsa.391760, Cucsa.391820, Cucsa.391890, Cucsa.392000, Cucsa.392070, Cucsa.392110, Cucsa.392150, Cucsa.392180, Cucsa.392740, Cucsa.393020, Cucsa.393860, Cucsa.394080, Cucsa.394430, Cucsa.394470, Cucsa.394520, Cucsa.394710, Cucsa.394750, Cucsa.394760, Cucsa.394830, Cucsa.394920, Cucsa.394980,
Cucsa.395040, Cucsa.395100, Cucsa.395180, Cucsa.395320, Cucsa.395380, Cucsa.395430, Cucsa.395640, Cucsa.395680, Cucsa.395710, Cucsa.395760, Cucsa.395800, Cucsa.395860, Cucsa.395890, Cucsa.396050, Cucsa.396120, Cucsa.397210, Cucsa.397270, Cucsa.397290, Cucsa.397300, Cucsa.397320, Cucsa.397780, Cucsa.397860, Cucsa.397880, Cucsa.397900, Cucsa.397960,
Cucsa.398050, Cucsa.398210, Cucsa.398240, Cucsa.398290, Cucsa.398770, Cucsa.398980, Cucsa.399780, Cucsa.399980, Cucsa.399990

Regulon: Cucsa.365320 targets
